# Protein biosynthesis > aminoacyl-tRNA synthetase activities

Organism: Allium sativum
Source: MapMan bin assignment (PLAZA 5.0)

Protein biosynthesis > aminoacyl-tRNA synthetase activities > alanine-tRNA ligase (3):
- Asa5G02008
- Asa4G03809
- Asa7G03398

Protein biosynthesis > aminoacyl-tRNA synthetase activities > histidine-tRNA ligase (2):
Asa7G07276, Asa6G01331

Protein biosynthesis > aminoacyl-tRNA synthetase activities > isoleucine-tRNA ligase (2):
- Asa1G02352
- Asa5G01332

Protein biosynthesis > aminoacyl-tRNA synthetase activities > leucine-tRNA ligase (3):
Asa5G00510, Asa5G01528, Asa6G03700

Protein biosynthesis > aminoacyl-tRNA synthetase activities > lysine-tRNA ligase (3):
Asa8G04394 Asa8G00803 Asa0G03048

Protein biosynthesis > aminoacyl-tRNA synthetase activities > methionine-tRNA ligase (4):
- Asa5G05758
- Asa6G01774
- Asa8G03615
- Asa6G06584

Protein biosynthesis > aminoacyl-tRNA synthetase activities > phenylalanine-tRNA ligase (1):
Asa2G02726

Protein biosynthesis > aminoacyl-tRNA synthetase activities > phenylalanine-tRNA ligase heterodimer (3):
Asa6G04844, Asa7G04083, Asa7G05264

Protein biosynthesis > aminoacyl-tRNA synthetase activities > proline-tRNA ligase (5):
Asa4G04047, Asa4G04059, Asa5G04403, Asa5G05307, Asa6G04996

Protein biosynthesis > aminoacyl-tRNA synthetase activities > serine-tRNA ligase (7):
- Asa0G00669
- Asa0G00670
- Asa0G01081
- Asa0G03683
- Asa0G04305
- Asa7G03843
- Asa8G02664

Protein biosynthesis > aminoacyl-tRNA synthetase activities > threonine-tRNA ligase (6):
Asa4G05473, Asa4G00288, Asa6G05441, Asa1G03789, Asa0G05100, Asa3G04395

Protein biosynthesis > aminoacyl-tRNA synthetase activities > arginine-tRNA ligase (3):
- Asa3G00668
- Asa6G04007
- Asa3G00653

Protein biosynthesis > aminoacyl-tRNA synthetase activities > tryptophan-tRNA ligase (6):
Asa2G02765, Asa2G02781, Asa2G06778, Asa4G02171, Asa6G02000, Asa6G02002

Protein biosynthesis > aminoacyl-tRNA synthetase activities > tyrosine-tRNA ligase (4):
Asa0G01405, Asa0G04211, Asa4G03654, Asa5G03657

Protein biosynthesis > aminoacyl-tRNA synthetase activities > asparagine-tRNA ligase (10):
Asa1G02198, Asa7G06960, Asa6G02272, Asa7G06177, Asa6G02277, Asa6G02273, Asa0G02122, Asa7G06959, Asa6G04274, Asa8G01897

Protein biosynthesis > aminoacyl-tRNA synthetase activities > aspartate-tRNA ligase (5):
Asa0G03123 Asa0G03124 Asa3G00497 Asa4G00537 Asa6G04697

Protein biosynthesis > aminoacyl-tRNA synthetase activities > cysteine-tRNA ligase (4):
- Asa0G02124
- Asa6G01239
- Asa7G05892
- Asa8G01085

Protein biosynthesis > aminoacyl-tRNA synthetase activities > glutamine-tRNA ligase (1):
Asa5G03110

Protein biosynthesis > aminoacyl-tRNA synthetase activities > glutamate-tRNA ligase (7):
Asa0G04162, Asa0G04163, Asa3G00016, Asa4G01162, Asa4G01164, Asa8G00457, Asa8G05065

Protein biosynthesis > aminoacyl-tRNA synthetase activities > glutamyl-tRNA-dependent amidotransferase complex (9):
Asa4G01961, Asa3G01040, Asa7G05673, Asa6G06691, Asa7G02580, Asa8G02390, Asa5G04223, Asa0G02985, Asa7G03756

Protein biosynthesis > aminoacyl-tRNA synthetase activities > glycine-tRNA ligase (2):
Asa7G03172 Asa5G02436

Identifier: 17.2
Parent bin: Protein biosynthesis
Child terms with annotated genes: Protein biosynthesis > aminoacyl-tRNA synthetase activities > alanine-tRNA ligase (3); Protein biosynthesis > aminoacyl-tRNA synthetase activities > histidine-tRNA ligase (2); Protein biosynthesis > aminoacyl-tRNA synthetase activities > isoleucine-tRNA ligase (2); Protein biosynthesis > aminoacyl-tRNA synthetase activities > leucine-tRNA ligase (3); Protein biosynthesis > aminoacyl-tRNA synthetase activities > lysine-tRNA ligase (3); Protein biosynthesis > aminoacyl-tRNA synthetase activities > methionine-tRNA ligase (4); Protein biosynthesis > aminoacyl-tRNA synthetase activities > phenylalanine-tRNA ligase (1); Protein biosynthesis > aminoacyl-tRNA synthetase activities > phenylalanine-tRNA ligase heterodimer (3); Protein biosynthesis > aminoacyl-tRNA synthetase activities > proline-tRNA ligase (5); Protein biosynthesis > aminoacyl-tRNA synthetase activities > serine-tRNA ligase (7); Protein biosynthesis > aminoacyl-tRNA synthetase activities > threonine-tRNA ligase (6); Protein biosynthesis > aminoacyl-tRNA synthetase activities > arginine-tRNA ligase (3); Protein biosynthesis > aminoacyl-tRNA synthetase activities > tryptophan-tRNA ligase (6); Protein biosynthesis > aminoacyl-tRNA synthetase activities > tyrosine-tRNA ligase (4); Protein biosynthesis > aminoacyl-tRNA synthetase activities > asparagine-tRNA ligase (10); Protein biosynthesis > aminoacyl-tRNA synthetase activities > aspartate-tRNA ligase (5); Protein biosynthesis > aminoacyl-tRNA synthetase activities > cysteine-tRNA ligase (4); Protein biosynthesis > aminoacyl-tRNA synthetase activities > glutamine-tRNA ligase (1); Protein biosynthesis > aminoacyl-tRNA synthetase activities > glutamate-tRNA ligase (7); Protein biosynthesis > aminoacyl-tRNA synthetase activities > glutamyl-tRNA-dependent amidotransferase complex (9); Protein biosynthesis > aminoacyl-tRNA synthetase activities > glycine-tRNA ligase (2)
